Organism: Iodidimonas gelatinilytica. Proteins placed by automatic annotation (unreviewed entries).

Sub-pathway: S-methyl-5-thio-alpha-D-ribose 1-phosphate from S-methyl-5'-thioadenosine (phosphorylase route)
Step 1 of 1: S-methyl-5'-thioadenosine phosphorylase (EC 2.4.2.28). Genes: mtnP (JCM17845_02710, A0A5A7MMV9)
  S-methyl-5'-thioadenosine + phosphate = 5-(methylsulfanyl)-alpha-D-ribose 1-phosphate + adenine [RHEA:11852]

Pathway: L-methionine biosynthesis via salvage pathway (amino-acid biosynthesis) in Iodidimonas gelatinilytica.
